Organism: Molossus molossus. Proteins placed by automatic annotation (unreviewed entries).

Sub-pathway: creatine from L-arginine and glycine
Step 1 of 2: glycine amidinotransferase (EC 2.1.4.1). Genes: HJG59_005521 (A0A7J8JTE1)
  L-arginine + glycine = guanidinoacetate + L-ornithine [RHEA:13201]
  beta-alanine + L-arginine = 3-guanidinopropanoate + L-ornithine [RHEA:75943]
  4-aminobutanoate + L-arginine = 4-guanidinobutanoate + L-ornithine [RHEA:75939]
  taurine + L-arginine = taurocyamine + L-ornithine [RHEA:75947]
Step 2 of 2: guanidinoacetate N-methyltransferase (EC 2.1.1.2). Genes: HJG59_005484 (A0A7J8I6B2)
  guanidinoacetate + S-adenosyl-L-methionine = creatine + S-adenosyl-L-homocysteine + H(+) [RHEA:10656]

Not placed at a step:
Other members. Genes: HJG59_005484 (A0A7J8I698)

Pathway: creatine biosynthesis (amine and polyamine biosynthesis) in Molossus molossus.
